L-methionine biosynthesis via de novo pathway in Limoniibacter endophyticus

Class: Amino-acid biosynthesis. Proteins placed by automatic annotation (unreviewed entries).

Sub-pathway: L-homocysteine from O-succinyl-L-homoserine
Step 1 of 1. Genes: metZ (GCM10010136_33210, A0A8J3DLF3)
  O-succinyl-L-homoserine + hydrogen sulfide = L-homocysteine + succinate [RHEA:27826]

Sub-pathway: L-homoserine from L-aspartate
Step 1 of 3: aspartate kinase (EC 2.7.2.4). Genes: GCM10010136_26530 (A0A8J3DTV8)
  L-aspartate + ATP = 4-phospho-L-aspartate + ADP [RHEA:23776]
Step 2 of 3: aspartate-semialdehyde dehydrogenase (EC 1.2.1.11). Genes: asd (GCM10010136_23330, A0A8J3DI92)
  L-aspartate 4-semialdehyde + phosphate + NADP(+) = 4-phospho-L-aspartate + NADPH + H(+) [RHEA:24284]

Sub-pathway: L-methionine from L-homocysteine (MetH route)
Step 1 of 1: methionine synthase (EC 2.1.1.13). Genes: GCM10010136_05410 (A0A8J3GGB0)
  (6S)-5-methyl-5,6,7,8-tetrahydrofolate + L-homocysteine = (6S)-5,6,7,8-tetrahydrofolate + L-methionine [RHEA:11172]

Sub-pathway: O-acetyl-L-homoserine from L-homoserine
Step 1 of 1: homoserine O-acetyltransferase (EC 2.3.1.31). Genes: metX (GCM10010136_26960, A0A8J3DPA0)
  L-homoserine + acetyl-CoA = O-acetyl-L-homoserine + CoA [RHEA:13701]

Not placed at a step:
Other members. Genes: GCM10010136_30860 (A0A8J3DPZ7)
